# Gorai.002G092900 targets (part 1 of 2)

Organism: Gossypium raimondii
Source: PlantRegMap
Method: promoter scan with the factor's binding motif, no further support

Genes with the motif in their promoter (2449):
Gorai.001G005600, Gorai.001G008200, Gorai.001G008300, Gorai.001G010100, Gorai.001G011900, Gorai.001G015000, Gorai.001G016300, Gorai.001G018300, Gorai.001G022100, Gorai.001G024400, Gorai.001G025000, Gorai.001G025600, Gorai.001G030700, Gorai.001G031500, Gorai.001G033500, Gorai.001G036000, Gorai.001G036600, Gorai.001G037000, Gorai.001G038300, Gorai.001G041300, Gorai.001G041500, Gorai.001G042000, Gorai.001G044100, Gorai.001G045900, Gorai.001G046100,
Gorai.001G046300, Gorai.001G049200, Gorai.001G049400, Gorai.001G050900, Gorai.001G051900, Gorai.001G052200, Gorai.001G056700, Gorai.001G057000, Gorai.001G057300, Gorai.001G061400, Gorai.001G061500, Gorai.001G065900, Gorai.001G066300, Gorai.001G067000, Gorai.001G068400, Gorai.001G073100, Gorai.001G076100, Gorai.001G077200, Gorai.001G077700, Gorai.001G079200, Gorai.001G083300, Gorai.001G086200, Gorai.001G086300, Gorai.001G087000, Gorai.001G088400,
Gorai.001G089200, Gorai.001G092500, Gorai.001G092800, Gorai.001G099000, Gorai.001G100000, Gorai.001G101400, Gorai.001G101500, Gorai.001G101800, Gorai.001G103200, Gorai.001G103900, Gorai.001G105100, Gorai.001G110700, Gorai.001G111400, Gorai.001G111700, Gorai.001G112200, Gorai.001G116900, Gorai.001G117600, Gorai.001G118500, Gorai.001G118600, Gorai.001G122700, Gorai.001G123400, Gorai.001G124400, Gorai.001G124600, Gorai.001G126000, Gorai.001G128000,
Gorai.001G130000, Gorai.001G130500, Gorai.001G130700, Gorai.001G130900, Gorai.001G131600, Gorai.001G132800, Gorai.001G133400, Gorai.001G135000, Gorai.001G136300, Gorai.001G136800, Gorai.001G137200, Gorai.001G138500, Gorai.001G140000, Gorai.001G140500, Gorai.001G141200, Gorai.001G143000, Gorai.001G145000, Gorai.001G146400, Gorai.001G148800, Gorai.001G150800, Gorai.001G150900, Gorai.001G151400, Gorai.001G151600, Gorai.001G152700, Gorai.001G155500,
Gorai.001G157400, Gorai.001G158500, Gorai.001G159000, Gorai.001G160600, Gorai.001G161900, Gorai.001G164000, Gorai.001G164100, Gorai.001G164600, Gorai.001G165600, Gorai.001G165800, Gorai.001G166300, Gorai.001G166400, Gorai.001G166500, Gorai.001G166600, Gorai.001G167200, Gorai.001G167700, Gorai.001G167800, Gorai.001G171000, Gorai.001G171100, Gorai.001G171300, Gorai.001G171700, Gorai.001G175500, Gorai.001G176500, Gorai.001G176600, Gorai.001G178400,
Gorai.001G180900, Gorai.001G181000, Gorai.001G181500, Gorai.001G182400, Gorai.001G182600, Gorai.001G183800, Gorai.001G184600, Gorai.001G184900, Gorai.001G185100, Gorai.001G186600, Gorai.001G186900, Gorai.001G187900, Gorai.001G188700, Gorai.001G189400, Gorai.001G191800, Gorai.001G193900, Gorai.001G194800, Gorai.001G196100, Gorai.001G197300, Gorai.001G202500, Gorai.001G203000, Gorai.001G205100, Gorai.001G206500, Gorai.001G209800, Gorai.001G210200,
Gorai.001G213200, Gorai.001G213300, Gorai.001G213500, Gorai.001G222400, Gorai.001G225500, Gorai.001G226700, Gorai.001G229700, Gorai.001G231000, Gorai.001G231900, Gorai.001G233200, Gorai.001G235400, Gorai.001G239600, Gorai.001G242300, Gorai.001G242500, Gorai.001G243400, Gorai.001G243700, Gorai.001G248300, Gorai.001G248800, Gorai.001G252600, Gorai.001G252700, Gorai.001G252900, Gorai.001G253600, Gorai.001G256900, Gorai.001G257200, Gorai.001G258200,
Gorai.001G258800, Gorai.001G259400, Gorai.001G261300, Gorai.001G261900, Gorai.001G264500, Gorai.001G264600, Gorai.001G266200, Gorai.001G266900, Gorai.001G268200, Gorai.001G268300, Gorai.001G269500, Gorai.001G270400, Gorai.001G271200, Gorai.001G272200, Gorai.001G275800, Gorai.001G276600, Gorai.001G276700, Gorai.001G276800, Gorai.002G000900, Gorai.002G001600, Gorai.002G003600, Gorai.002G005200, Gorai.002G006600, Gorai.002G007300, Gorai.002G007400,
Gorai.002G007500, Gorai.002G008200, Gorai.002G008500, Gorai.002G009200, Gorai.002G009500, Gorai.002G010600, Gorai.002G011700, Gorai.002G011900, Gorai.002G012200, Gorai.002G015500, Gorai.002G016300, Gorai.002G016800, Gorai.002G017400, Gorai.002G019700, Gorai.002G019800, Gorai.002G020000, Gorai.002G020400, Gorai.002G020500, Gorai.002G020900, Gorai.002G022200, Gorai.002G022600, Gorai.002G023300, Gorai.002G023800, Gorai.002G023900, Gorai.002G024200,
Gorai.002G025900, Gorai.002G026700, Gorai.002G027100, Gorai.002G031700, Gorai.002G034900, Gorai.002G036600, Gorai.002G037300, Gorai.002G039400, Gorai.002G050900, Gorai.002G052600, Gorai.002G053500, Gorai.002G055000, Gorai.002G055300, Gorai.002G059900, Gorai.002G060000, Gorai.002G060200, Gorai.002G065300, Gorai.002G068400, Gorai.002G069500, Gorai.002G073200, Gorai.002G076200, Gorai.002G079100, Gorai.002G081200, Gorai.002G082300, Gorai.002G083800,
Gorai.002G086000, Gorai.002G088300, Gorai.002G089900, Gorai.002G095300, Gorai.002G097300, Gorai.002G097700, Gorai.002G100700, Gorai.002G102100, Gorai.002G103900, Gorai.002G107600, Gorai.002G110200, Gorai.002G110300, Gorai.002G110800, Gorai.002G112100, Gorai.002G113500, Gorai.002G115200, Gorai.002G116100, Gorai.002G117200, Gorai.002G117300, Gorai.002G117400, Gorai.002G118800, Gorai.002G120400, Gorai.002G120600, Gorai.002G122700, Gorai.002G123100,
Gorai.002G124300, Gorai.002G124400, Gorai.002G125300, Gorai.002G125600, Gorai.002G130400, Gorai.002G130500, Gorai.002G131900, Gorai.002G132600, Gorai.002G134900, Gorai.002G138000, Gorai.002G138500, Gorai.002G139600, Gorai.002G139900, Gorai.002G141200, Gorai.002G141300, Gorai.002G144100, Gorai.002G144500, Gorai.002G145300, Gorai.002G145600, Gorai.002G146500, Gorai.002G148500, Gorai.002G149100, Gorai.002G152000, Gorai.002G152200, Gorai.002G152700,
Gorai.002G154500, Gorai.002G159200, Gorai.002G159400, Gorai.002G160600, Gorai.002G163300, Gorai.002G166100, Gorai.002G166300, Gorai.002G166600, Gorai.002G167000, Gorai.002G168100, Gorai.002G168800, Gorai.002G170600, Gorai.002G170800, Gorai.002G170900, Gorai.002G175700, Gorai.002G176800, Gorai.002G177200, Gorai.002G180200, Gorai.002G181000, Gorai.002G182500, Gorai.002G182600, Gorai.002G182900, Gorai.002G183100, Gorai.002G183300, Gorai.002G187000,
Gorai.002G187100, Gorai.002G188200, Gorai.002G190300, Gorai.002G192300, Gorai.002G195000, Gorai.002G197000, Gorai.002G200100, Gorai.002G202500, Gorai.002G203700, Gorai.002G205600, Gorai.002G207000, Gorai.002G207300, Gorai.002G207500, Gorai.002G207700, Gorai.002G212100, Gorai.002G213200, Gorai.002G213400, Gorai.002G214100, Gorai.002G221200, Gorai.002G222700, Gorai.002G223200, Gorai.002G223700, Gorai.002G223800, Gorai.002G227300, Gorai.002G229800,
Gorai.002G230400, Gorai.002G233600, Gorai.002G236000, Gorai.002G236200, Gorai.002G239300, Gorai.002G239600, Gorai.002G240000, Gorai.002G240700, Gorai.002G241100, Gorai.002G244700, Gorai.002G247900, Gorai.002G250200, Gorai.002G254000, Gorai.002G254600, Gorai.002G255000, Gorai.002G256500, Gorai.002G257500, Gorai.002G258200, Gorai.002G259800, Gorai.002G266300, Gorai.002G268400, Gorai.003G003600, Gorai.003G005300, Gorai.003G006800, Gorai.003G009000,
Gorai.003G009300, Gorai.003G012400, Gorai.003G014700, Gorai.003G015000, Gorai.003G015100, Gorai.003G015600, Gorai.003G017500, Gorai.003G020400, Gorai.003G022900, Gorai.003G023200, Gorai.003G023900, Gorai.003G024600, Gorai.003G024900, Gorai.003G026500, Gorai.003G026700, Gorai.003G027900, Gorai.003G028500, Gorai.003G029400, Gorai.003G030000, Gorai.003G030200, Gorai.003G033000, Gorai.003G034100, Gorai.003G034300, Gorai.003G034900, Gorai.003G035100,
Gorai.003G035300, Gorai.003G037900, Gorai.003G040000, Gorai.003G042700, Gorai.003G043000, Gorai.003G044700, Gorai.003G045400, Gorai.003G051700, Gorai.003G053800, Gorai.003G057100, Gorai.003G059300, Gorai.003G059600, Gorai.003G064400, Gorai.003G067100, Gorai.003G067500, Gorai.003G070700, Gorai.003G072400, Gorai.003G073500, Gorai.003G075600, Gorai.003G076500, Gorai.003G078800, Gorai.003G084000, Gorai.003G087300, Gorai.003G091400, Gorai.003G096100,
Gorai.003G098000, Gorai.003G098500, Gorai.003G100300, Gorai.003G100600, Gorai.003G102200, Gorai.003G103300, Gorai.003G103500, Gorai.003G103600, Gorai.003G104300, Gorai.003G106200, Gorai.003G108300, Gorai.003G109400, Gorai.003G109800, Gorai.003G113300, Gorai.003G119300, Gorai.003G120300, Gorai.003G123900, Gorai.003G127600, Gorai.003G128000, Gorai.003G128300, Gorai.003G130400, Gorai.003G131400, Gorai.003G132000, Gorai.003G134200, Gorai.003G134300,
Gorai.003G134700, Gorai.003G139700, Gorai.003G139900, Gorai.003G141000, Gorai.003G141700, Gorai.003G141800, Gorai.003G142300, Gorai.003G145000, Gorai.003G145100, Gorai.003G146200, Gorai.003G147800, Gorai.003G150000, Gorai.003G150100, Gorai.003G151000, Gorai.003G154800, Gorai.003G155500, Gorai.003G157300, Gorai.003G160800, Gorai.003G160900, Gorai.003G161200, Gorai.003G161700, Gorai.003G161800, Gorai.003G163100, Gorai.003G164600, Gorai.003G164700,
Gorai.003G165900, Gorai.003G166100, Gorai.003G167700, Gorai.003G168300, Gorai.003G171800, Gorai.003G172100, Gorai.003G172300, Gorai.003G172900, Gorai.003G179400, Gorai.003G181900, Gorai.003G182200, Gorai.003G182500, Gorai.003G184600, Gorai.003G185200, Gorai.003G185800, Gorai.004G003900, Gorai.004G005200, Gorai.004G005400, Gorai.004G005600, Gorai.004G005900, Gorai.004G006100, Gorai.004G007400, Gorai.004G007600, Gorai.004G007700, Gorai.004G007800,
Gorai.004G009500, Gorai.004G011100, Gorai.004G012300, Gorai.004G014500, Gorai.004G015700, Gorai.004G017800, Gorai.004G024600, Gorai.004G025800, Gorai.004G025900, Gorai.004G027200, Gorai.004G027400, Gorai.004G030100, Gorai.004G031600, Gorai.004G031700, Gorai.004G032900, Gorai.004G033700, Gorai.004G034900, Gorai.004G035600, Gorai.004G035700, Gorai.004G036900, Gorai.004G037800, Gorai.004G039200, Gorai.004G041200, Gorai.004G041300, Gorai.004G041700,
Gorai.004G043500, Gorai.004G044300, Gorai.004G045300, Gorai.004G046000, Gorai.004G047700, Gorai.004G047900, Gorai.004G051300, Gorai.004G053100, Gorai.004G054200, Gorai.004G055000, Gorai.004G056600, Gorai.004G057000, Gorai.004G057100, Gorai.004G057300, Gorai.004G058200, Gorai.004G059800, Gorai.004G062300, Gorai.004G062600, Gorai.004G062700, Gorai.004G063100, Gorai.004G064800, Gorai.004G065200, Gorai.004G065300, Gorai.004G067900, Gorai.004G069600,
Gorai.004G070200, Gorai.004G070400, Gorai.004G071400, Gorai.004G074400, Gorai.004G074900, Gorai.004G075000, Gorai.004G077500, Gorai.004G077600, Gorai.004G079400, Gorai.004G079800, Gorai.004G080500, Gorai.004G081600, Gorai.004G083100, Gorai.004G083300, Gorai.004G084900, Gorai.004G087500, Gorai.004G088400, Gorai.004G088600, Gorai.004G088700, Gorai.004G090500, Gorai.004G094200, Gorai.004G094500, Gorai.004G095600, Gorai.004G097300, Gorai.004G098100,
Gorai.004G100300, Gorai.004G104500, Gorai.004G106700, Gorai.004G106800, Gorai.004G107100, Gorai.004G111400, Gorai.004G115800, Gorai.004G117000, Gorai.004G119200, Gorai.004G119600, Gorai.004G123600, Gorai.004G124000, Gorai.004G129700, Gorai.004G129900, Gorai.004G136800, Gorai.004G138300, Gorai.004G138600, Gorai.004G140400, Gorai.004G142000, Gorai.004G142500, Gorai.004G145700, Gorai.004G146700, Gorai.004G149300, Gorai.004G152100, Gorai.004G153400,
Gorai.004G155000, Gorai.004G159100, Gorai.004G159400, Gorai.004G159700, Gorai.004G160000, Gorai.004G160200, Gorai.004G160800, Gorai.004G162000, Gorai.004G162900, Gorai.004G164900, Gorai.004G165800, Gorai.004G167400, Gorai.004G167700, Gorai.004G169200, Gorai.004G170100, Gorai.004G174400, Gorai.004G175700, Gorai.004G176200, Gorai.004G179300, Gorai.004G182900, Gorai.004G184200, Gorai.004G184400, Gorai.004G186800, Gorai.004G189000, Gorai.004G190500,
Gorai.004G191800, Gorai.004G194100, Gorai.004G196200, Gorai.004G196500, Gorai.004G198800, Gorai.004G199300, Gorai.004G202200, Gorai.004G203300, Gorai.004G203800, Gorai.004G204000, Gorai.004G206900, Gorai.004G210000, Gorai.004G210400, Gorai.004G214700, Gorai.004G216000, Gorai.004G217600, Gorai.004G218200, Gorai.004G220100, Gorai.004G222400, Gorai.004G222700, Gorai.004G223900, Gorai.004G225200, Gorai.004G226900, Gorai.004G227600, Gorai.004G230400,
Gorai.004G230700, Gorai.004G232000, Gorai.004G238300, Gorai.004G239000, Gorai.004G242900, Gorai.004G243000, Gorai.004G243800, Gorai.004G244000, Gorai.004G246900, Gorai.004G247700, Gorai.004G250800, Gorai.004G253700, Gorai.004G255300, Gorai.004G255600, Gorai.004G256100, Gorai.004G256300, Gorai.004G256600, Gorai.004G257300, Gorai.004G259000, Gorai.004G262000, Gorai.004G263600, Gorai.004G264200, Gorai.004G265300, Gorai.004G265600, Gorai.004G265700,
Gorai.004G267300, Gorai.004G269300, Gorai.004G271700, Gorai.004G272900, Gorai.004G273400, Gorai.004G274400, Gorai.004G275700, Gorai.004G276100, Gorai.004G276600, Gorai.004G278200, Gorai.004G278300, Gorai.004G278400, Gorai.004G278700, Gorai.004G279900, Gorai.004G280600, Gorai.004G281700, Gorai.004G282600, Gorai.004G283900, Gorai.004G284200, Gorai.004G285600, Gorai.004G288100, Gorai.004G288700, Gorai.004G289000, Gorai.004G291500, Gorai.005G000200,
Gorai.005G002000, Gorai.005G003000, Gorai.005G004600, Gorai.005G005000, Gorai.005G005100, Gorai.005G005300, Gorai.005G005400, Gorai.005G005500, Gorai.005G006100, Gorai.005G009400, Gorai.005G009800, Gorai.005G010300, Gorai.005G010400, Gorai.005G010700, Gorai.005G010800, Gorai.005G010900, Gorai.005G011600, Gorai.005G012600, Gorai.005G012700, Gorai.005G014000, Gorai.005G015800, Gorai.005G018700, Gorai.005G019300, Gorai.005G022800, Gorai.005G024400,
Gorai.005G025500, Gorai.005G028400, Gorai.005G030900, Gorai.005G033300, Gorai.005G033700, Gorai.005G034500, Gorai.005G034900, Gorai.005G035100, Gorai.005G043100, Gorai.005G044100, Gorai.005G044700, Gorai.005G046400, Gorai.005G048700, Gorai.005G049200, Gorai.005G052400, Gorai.005G052600, Gorai.005G053300, Gorai.005G054300, Gorai.005G058200, Gorai.005G059300, Gorai.005G060700, Gorai.005G065500, Gorai.005G066700, Gorai.005G067400, Gorai.005G068400,
Gorai.005G068500, Gorai.005G069400, Gorai.005G069700, Gorai.005G070600, Gorai.005G071300, Gorai.005G071700, Gorai.005G071900, Gorai.005G073600, Gorai.005G073700, Gorai.005G074700, Gorai.005G076600, Gorai.005G081100, Gorai.005G081800, Gorai.005G088000, Gorai.005G088300, Gorai.005G088800, Gorai.005G095300, Gorai.005G096700, Gorai.005G096900, Gorai.005G099100, Gorai.005G104100, Gorai.005G105300, Gorai.005G106700, Gorai.005G106800, Gorai.005G108000,
Gorai.005G111300, Gorai.005G111600, Gorai.005G111700, Gorai.005G111800, Gorai.005G111900, Gorai.005G112400, Gorai.005G113300, Gorai.005G115500, Gorai.005G117300, Gorai.005G117700, Gorai.005G118900, Gorai.005G120800, Gorai.005G124100, Gorai.005G130400, Gorai.005G131000, Gorai.005G132600, Gorai.005G136400, Gorai.005G142500, Gorai.005G143500, Gorai.005G143600, Gorai.005G145700, Gorai.005G148400, Gorai.005G149500, Gorai.005G150900, Gorai.005G159200,
Gorai.005G159300, Gorai.005G160500, Gorai.005G170600, Gorai.005G171900, Gorai.005G172400, Gorai.005G173900, Gorai.005G175900, Gorai.005G176400, Gorai.005G176800, Gorai.005G179200, Gorai.005G182600, Gorai.005G184500, Gorai.005G185200, Gorai.005G185300, Gorai.005G185500, Gorai.005G191400, Gorai.005G192000, Gorai.005G195000, Gorai.005G196100, Gorai.005G196200, Gorai.005G198000, Gorai.005G198800, Gorai.005G199600, Gorai.005G199900, Gorai.005G202000,
Gorai.005G202200, Gorai.005G203200, Gorai.005G207900, Gorai.005G208700, Gorai.005G209400, Gorai.005G210500, Gorai.005G211500, Gorai.005G211700, Gorai.005G214000, Gorai.005G214300, Gorai.005G215300, Gorai.005G215700, Gorai.005G218100, Gorai.005G218900, Gorai.005G220600, Gorai.005G221800, Gorai.005G223300, Gorai.005G225700, Gorai.005G228600, Gorai.005G230400, Gorai.005G232500, Gorai.005G234400, Gorai.005G235100, Gorai.005G239700, Gorai.005G241200,
Gorai.005G243000, Gorai.005G243300, Gorai.005G245900, Gorai.005G246800, Gorai.005G247100, Gorai.005G248300, Gorai.005G249100, Gorai.005G251300, Gorai.005G253200, Gorai.005G253300, Gorai.005G260100, Gorai.005G260800, Gorai.005G261900, Gorai.005G262000, Gorai.005G263500, Gorai.005G263900, Gorai.005G267600, Gorai.005G268400, Gorai.006G000400, Gorai.006G000700, Gorai.006G001700, Gorai.006G001800, Gorai.006G002300, Gorai.006G003500, Gorai.006G006200,
Gorai.006G009600, Gorai.006G010700, Gorai.006G013600, Gorai.006G015900, Gorai.006G019400, Gorai.006G020400, Gorai.006G025500, Gorai.006G028000, Gorai.006G029900, Gorai.006G033800, Gorai.006G038700, Gorai.006G043100, Gorai.006G044000, Gorai.006G049000, Gorai.006G049100, Gorai.006G049400, Gorai.006G052400, Gorai.006G058600, Gorai.006G060000, Gorai.006G061300, Gorai.006G062100, Gorai.006G062900, Gorai.006G063600, Gorai.006G063800, Gorai.006G063900,
Gorai.006G064300, Gorai.006G065900, Gorai.006G066000, Gorai.006G066300, Gorai.006G070000, Gorai.006G073300, Gorai.006G076700, Gorai.006G077500, Gorai.006G079300, Gorai.006G080900, Gorai.006G081000, Gorai.006G083200, Gorai.006G083400, Gorai.006G085000, Gorai.006G085100, Gorai.006G086400, Gorai.006G088000, Gorai.006G090900, Gorai.006G091600, Gorai.006G093500, Gorai.006G097300, Gorai.006G097900, Gorai.006G098100, Gorai.006G098200, Gorai.006G098400,
Gorai.006G100300, Gorai.006G100400, Gorai.006G103500, Gorai.006G103600, Gorai.006G107800, Gorai.006G111900, Gorai.006G112400, Gorai.006G113300, Gorai.006G115900, Gorai.006G116600, Gorai.006G117600, Gorai.006G117700, Gorai.006G119400, Gorai.006G119700, Gorai.006G120500, Gorai.006G121300, Gorai.006G121600, Gorai.006G124400, Gorai.006G124800, Gorai.006G125000, Gorai.006G125300, Gorai.006G126200, Gorai.006G131300, Gorai.006G131900, Gorai.006G134800,
Gorai.006G139900, Gorai.006G143200, Gorai.006G147900, Gorai.006G148200, Gorai.006G154900, Gorai.006G155400, Gorai.006G155500, Gorai.006G155600, Gorai.006G157900, Gorai.006G158900, Gorai.006G161300, Gorai.006G163200, Gorai.006G163400, Gorai.006G163600, Gorai.006G164700, Gorai.006G165400, Gorai.006G169800, Gorai.006G171400, Gorai.006G171600, Gorai.006G173800, Gorai.006G173900, Gorai.006G174000, Gorai.006G174200, Gorai.006G174700, Gorai.006G176100,
Gorai.006G177000, Gorai.006G177600, Gorai.006G180600, Gorai.006G181200, Gorai.006G181900, Gorai.006G183600, Gorai.006G185400, Gorai.006G185500, Gorai.006G188800, Gorai.006G191600, Gorai.006G193400, Gorai.006G198900, Gorai.006G199700, Gorai.006G200500, Gorai.006G203300, Gorai.006G203600, Gorai.006G203700, Gorai.006G205700, Gorai.006G206700, Gorai.006G206800, Gorai.006G210800, Gorai.006G210900, Gorai.006G211500, Gorai.006G211800, Gorai.006G213300,
Gorai.006G214900, Gorai.006G215500, Gorai.006G216500, Gorai.006G217200, Gorai.006G218900, Gorai.006G222800, Gorai.006G223700, Gorai.006G224800, Gorai.006G225100, Gorai.006G226500, Gorai.006G232900, Gorai.006G233400, Gorai.006G234100, Gorai.006G234200, Gorai.006G240700, Gorai.006G241900, Gorai.006G243200, Gorai.006G246700, Gorai.006G248000, Gorai.006G249900, Gorai.006G250000, Gorai.006G250800, Gorai.006G250900, Gorai.006G251000, Gorai.006G252000,
Gorai.006G252400, Gorai.006G253800, Gorai.006G254300, Gorai.006G255600, Gorai.006G259600, Gorai.006G262800, Gorai.006G262900, Gorai.006G263000, Gorai.006G263200, Gorai.006G263700, Gorai.006G265100, Gorai.006G265200, Gorai.006G266400, Gorai.006G266900, Gorai.006G267200, Gorai.006G268800, Gorai.006G268900, Gorai.006G269100, Gorai.006G269500, Gorai.006G272000, Gorai.006G272400, Gorai.006G273500, Gorai.006G274400, Gorai.007G001900, Gorai.007G003100,
Gorai.007G004100, Gorai.007G008600, Gorai.007G009000, Gorai.007G009300, Gorai.007G012800, Gorai.007G015000, Gorai.007G015100, Gorai.007G023900, Gorai.007G024600, Gorai.007G025900, Gorai.007G026200, Gorai.007G027000, Gorai.007G028400, Gorai.007G029500, Gorai.007G032700, Gorai.007G033100, Gorai.007G034800, Gorai.007G035800, Gorai.007G036400, Gorai.007G038700, Gorai.007G039200, Gorai.007G039600, Gorai.007G040200, Gorai.007G041500, Gorai.007G043400,
Gorai.007G044300, Gorai.007G045900, Gorai.007G046600, Gorai.007G048200, Gorai.007G049000, Gorai.007G050600, Gorai.007G050800, Gorai.007G052100, Gorai.007G052200, Gorai.007G052400, Gorai.007G055400, Gorai.007G055900, Gorai.007G056400, Gorai.007G057600, Gorai.007G058100, Gorai.007G058500, Gorai.007G058600, Gorai.007G059200, Gorai.007G060600, Gorai.007G065100, Gorai.007G066200, Gorai.007G066400, Gorai.007G068500, Gorai.007G068600, Gorai.007G069400,
Gorai.007G070400, Gorai.007G071200, Gorai.007G072100, Gorai.007G078200, Gorai.007G081200, Gorai.007G083600, Gorai.007G084400, Gorai.007G087300, Gorai.007G088600, Gorai.007G089400, Gorai.007G089700, Gorai.007G090500, Gorai.007G092900, Gorai.007G095200, Gorai.007G096400, Gorai.007G099500, Gorai.007G100100, Gorai.007G100200, Gorai.007G103300, Gorai.007G107400, Gorai.007G108800, Gorai.007G110100, Gorai.007G110200, Gorai.007G111400, Gorai.007G112400,
Gorai.007G112900, Gorai.007G113900, Gorai.007G116800, Gorai.007G117000, Gorai.007G118900, Gorai.007G119300, Gorai.007G119400, Gorai.007G120800, Gorai.007G124000, Gorai.007G129600, Gorai.007G129900, Gorai.007G132700, Gorai.007G138000, Gorai.007G138900, Gorai.007G141400, Gorai.007G143700, Gorai.007G144600, Gorai.007G145200, Gorai.007G145800, Gorai.007G148500, Gorai.007G150700, Gorai.007G152300, Gorai.007G152500, Gorai.007G154000, Gorai.007G154900,
Gorai.007G155100, Gorai.007G157600, Gorai.007G158400, Gorai.007G158900, Gorai.007G160800, Gorai.007G163400, Gorai.007G164200, Gorai.007G165100, Gorai.007G165400, Gorai.007G166100, Gorai.007G166300, Gorai.007G167100, Gorai.007G168600, Gorai.007G170900, Gorai.007G171900, Gorai.007G174100, Gorai.007G174200, Gorai.007G174700, Gorai.007G177400, Gorai.007G178400, Gorai.007G178500, Gorai.007G178600, Gorai.007G182200, Gorai.007G182800, Gorai.007G183400,
Gorai.007G184600, Gorai.007G185000, Gorai.007G185100, Gorai.007G187800, Gorai.007G191200, Gorai.007G194800, Gorai.007G199600, Gorai.007G201100, Gorai.007G203300, Gorai.007G204600, Gorai.007G205700, Gorai.007G207600, Gorai.007G209600, Gorai.007G210300, Gorai.007G211300, Gorai.007G211800, Gorai.007G216400, Gorai.007G222300, Gorai.007G223100, Gorai.007G223400, Gorai.007G223700, Gorai.007G224100, Gorai.007G225400, Gorai.007G225800, Gorai.007G227400,
Gorai.007G228800, Gorai.007G232800, Gorai.007G233400, Gorai.007G235100, Gorai.007G236200, Gorai.007G236500, Gorai.007G240600, Gorai.007G250500, Gorai.007G250600, Gorai.007G252900, Gorai.007G264600, Gorai.007G265900, Gorai.007G267400, Gorai.007G271100, Gorai.007G273300, Gorai.007G275700, Gorai.007G276200, Gorai.007G278200, Gorai.007G278300, Gorai.007G278500, Gorai.007G281900, Gorai.007G282200, Gorai.007G283200, Gorai.007G283600, Gorai.007G283800
